Ankrd22
Organism: Mus musculus (translated from human by orthology)
Evidence: text mining, prediction, high-throughput screens or automatic expansion of pathway diagrams; not curated as such by hand
Identifier: Q9D3J5
Protein name: Ankyrin repeat domain-containing protein 22

Text-mined or predicted regulation:
- Transcription factors without a cited paper, each regulates transcription of Ankrd22: Ctcf, Ets1, Runx1, Stat1, Tfap2c [PAZAR, DoRothEA confidence D]; Foxa1 [ENCODE-proximal, PAZAR, DoRothEA confidence D]